Aromatic amino acid biosynthesis in Candidatus Arcticimaribacter forsetii

Genome GCF_910589745.1 (Bacteroidota); 17 of 23 orthologous groups present.

- AroGA, 3-deoxy-D-arabino-heptulosonate 7-phosphate (DAHP) synthase (COG2876; EC 2.5.1.54): NG655_RS07895 (WP_252158779.1, 360 aa)
  D-erythrose 4-phosphate + phosphoenolpyruvate + H2O = 7-phospho-2-dehydro-3-deoxy-D-arabino-heptonate + phosphate
- AroB, 3-dehydroquinate synthetase (COG0337; EC 4.2.3.4): NG655_RS05570 (WP_252158348.1, 355 aa)
  7-phospho-2-dehydro-3-deoxy-D-arabino-heptonate = 3-dehydroquinate + phosphate
- AroQ, 3-dehydroquinate dehydratase (COG0757; EC 4.2.1.10): NG655_RS04545 (WP_252158157.1, 138 aa)
  3-dehydroquinate = 3-dehydroshikimate + H2O
- AroE, Shikimate 5-dehydrogenase (COG0169; EC 1.1.1.25): NG655_RS07215 (WP_252158650.1, 253 aa)
  shikimate + NADP(+) = 3-dehydroshikimate + NADPH + H(+)
- AroK, Shikimate kinase (COG0703; EC 2.7.1.71): NG655_RS04315 (WP_252158113.1, 172 aa)
  shikimate + ATP = 3-phosphoshikimate + ADP + H(+)
- AroA, 5-enolpyruvylshikimate-3-phosphate synthase (COG0128; EC 2.5.1.19): NG655_RS03055 (WP_252157877.1, 408 aa)
  3-phosphoshikimate + phosphoenolpyruvate = 5-O-(1-carboxyvinyl)-3-phosphoshikimate + phosphate
- AroC, Chorismate synthase (COG0082; EC 4.2.3.5): NG655_RS05375 (WP_252158310.1, 354 aa)
  5-O-(1-carboxyvinyl)-3-phosphoshikimate = chorismate + phosphate
- PheA, Chorismate mutase (COG1605; EC 5.4.99.5): NG655_RS07895 (WP_252158779.1, 360 aa)
  chorismate = prephenate
- PheA2, Prephenate dehydratase (COG0077; EC 4.2.1.51): NG655_RS07910 (WP_252158782.1, 275 aa)
  prephenate + H(+) = 3-phenylpyruvate + CO2 + H2O
- TyrA, Prephenate dehydrogenase (COG0287; EC 1.3.1.12): NG655_RS07900 (WP_252158780.1, 284 aa)
  prephenate + NAD(+) = 3-(4-hydroxyphenyl)pyruvate + CO2 + NADH
- TrpE, Anthranilate/para-aminobenzoate synthases component I (COG0147): NG655_RS03295 (WP_252157923.1, 323 aa), NG655_RS07635 (WP_252158728.1, 466 aa)
- PabA, Anthranilate/para-aminobenzoate synthase component II (glutamine amidotransferase) (COG0512): NG655_RS07640 (WP_252158729.1, 187 aa)
- TrpD, Anthranilate phosphoribosyltransferase glycosyltransferase domain (COG0547; EC 2.4.2.18): NG655_RS07645 (WP_252158730.1, 330 aa)
  N-(5-phospho-beta-D-ribosyl)anthranilate + diphosphate = 5-phospho-alpha-D-ribose 1-diphosphate + anthranilate
- TrpF, Phosphoribosylanthranilate isomerase (COG0135; EC 5.3.1.24): NG655_RS07655 (WP_252158732.1, 205 aa)
  N-(5-phospho-beta-D-ribosyl)anthranilate = 1-(2-carboxyphenylamino)-1-deoxy-D-ribulose 5-phosphate
- TrpC, Indole-3-glycerol phosphate synthase (COG0134; EC 4.1.1.48): NG655_RS07650 (WP_252158731.1, 263 aa)
  1-(2-carboxyphenylamino)-1-deoxy-D-ribulose 5-phosphate + H(+) = (1S,2R)-1-C-(indol-3-yl)glycerol 3-phosphate + CO2 + H2O
- TrpA, Tryptophan synthase alpha chain (COG0159; EC 4.2.1.20): NG655_RS07665 (WP_252158734.1, 255 aa)
  (1S,2R)-1-C-(indol-3-yl)glycerol 3-phosphate + L-serine = D-glyceraldehyde 3-phosphate + L-tryptophan + H2O
- TrpB, Tryptophan synthase beta chain (COG0133; EC 4.2.1.20): NG655_RS07660 (WP_252158733.1, 393 aa)
  (1S,2R)-1-C-(indol-3-yl)glycerol 3-phosphate + L-serine = D-glyceraldehyde 3-phosphate + L-tryptophan + H2O
Not found in this genome: AroG1 (COG0722), AroG2 (COG3200), AroD (COG0710), AroK2 (COG1685), AroH (COG4401), TrpB2 (COG1350)
